Purine salvage in Biomaibacter acetigenes SK-G1

Genome GCF_003691585.1 (Clostridia); 3 of 5 orthologous groups present.

- XapA, Purine nucleoside phosphorylase (COG0005; EC 2.4.2.1): D2962_RS00915 (WP_122013841.1, 256 aa), D2962_RS08690 (WP_122014753.1, 269 aa), D2962_RS13685 (WP_122015301.1, 267 aa)
- Apt, Adenine/guanine phosphoribosyltransferases (COG0503; EC 2.4.2.7): D2962_RS00515 (WP_120765233.1, 270 aa), D2962_RS09085 (WP_281273643.1, 121 aa)
- HptA, Hypoxanthine-guanine phosphoribosyltransferase (COG0634; EC 2.4.2.8): D2962_RS15850 (WP_120767334.1, 179 aa)
Not found in this genome: DeoD (COG0813), Hpt1 (COG2236)
